Pathway: Fanconi anemia pathway - Propithecus coquereli (Coquerel's sifaka)
KEGG pathway pcoq03460
Organism: Propithecus coquereli (Coquerel's sifaka) (Eukaryotes > Animals > Mammals > Primates)
The steps and any description are KEGG's general ones. This genome's genes are matched to them by orthology.
Class: Genetic Information Processing > Replication and repair

The Fanconi anemia pathway is required for the efficient repair of damaged DNA, especially interstrand cross-links (ICLs). DNA ICL is directly recognized by FANCM and associated proteins, that recruit the FA core complex. The FA core complex monoubiquitinates FANCD2 and FANCI. The monoubiquitinated FANCD2/FANCI becomes an active form and interacts with a series of DNA repair proteins and facilitates downstream repair pathways. Fanconi anemia is caused by mutations in one of at least 13 FA genes and is characterized by congenital growth abnormalities, bone marrow failure and cancer predisposition.

Interactions and regulation (reference wiring, genes placed by orthology):
Key: -> activation, -| inhibition, => induced expression, =| repressed expression, --- binding, -+- dissociation, ..> indirect effect, -/- lost interaction, ... state change.
The complex of ATRIP + ATR phosphorylates FANCM, FANCA, FANCG and FANCI
FANCM --- FAAP24; CENPX/105824945 [APITD1]
FAAP24 --- TELO2
TELO2 -> ATR
the complex of USP1 + WDR48 -| 105806148 [FANCL]
The complex of FANCM + FANCG + 105806148 [FANCL] + FAAP100 + FANCA + FANCB + UBE2T + CENPX/105824945 [APITD1] + FANCC + FAAP24 + HES1 + FANCE + FANCF ubiquitinates FANCI and FANCD2
FANCD2 -> BRCA2; FAN1
BRCA2 -> RAD51
FAN1 -> the complex of MLH1 + PMS2
the complex of BLM + RMI1 + RMI2 + TOP3B/TOP3A --- FANCM; RPA1 group (RPA1, RPA2, RPA3, RPA4)
BRIP1 --- the complex of PALB2 + BRCA2
BRIP1 -> the complex of MLH1 + PMS2
the complex of PALB2 + BRCA2 -> RAD51C

Genes:
REV3L (105809084): DNA polymerase zeta catalytic subunit [K02350; EC 2.7.7.7]
TOP3B (105810210): DNA topoisomerase 3-beta-1 isoform X1 [K03165; EC 5.6.2.1]
TOP3A (105826964): DNA topoisomerase 3-alpha [K03165; EC 5.6.2.1]
POLH (105807473): DNA polymerase eta isoform X1 [K03509; EC 2.7.7.7]
POLI (105816393): DNA polymerase iota isoform X1 [K03510; EC 2.7.7.7]
POLK (105826550): DNA polymerase kappa [K03511; EC 2.7.7.7]
REV1 (105808269): DNA repair protein REV1 [K03515; EC 2.7.7.-]
RAD51 (105814226): DNA repair protein RAD51 homolog 1 [K04482]
HES1 (105808411): transcription factor HES-1 [K06054]
ATR (105812887): serine/threonine-protein kinase ATR [K06640; EC 2.7.11.1]
RPA1 (105817355): replication protein A 70 kDa DNA-binding subunit [K07466]
MLH1 (105827226): DNA mismatch repair protein MLH1 [K08734]
BRCA2 (105808475): breast cancer type 2 susceptibility protein [K08775]
MUS81 (105827352): crossover junction endonuclease MUS81 [K08991; EC 3.1.22.-]
SLX4 (105812965): structure-specific endonuclease subunit SLX4 (BTB/POZ domain-containing protein 12) [K10484]
105806148: E3 ubiquitin-protein ligase FANCL [K10606; EC 2.3.2.27]
RPA2 (105811737): replication protein A 32 kDa subunit [K10739]
RPA3 (105812924): replication protein A 14 kDa subunit [K10740]
RPA4 (105814895): replication protein A 30 kDa subunit [K10741]
ERCC4 (105812982): DNA excision repair protein ERCC-4 [K10848; EC 3.1.-.-]
ERCC1 (105817678): DNA excision repair protein ERCC-1 [K10849]
PMS2 (105805930): DNA mismatch repair protein PMS2 [K10858]
RAD51C (105813640): DNA repair protein RAD51 homolog 3 [K10870]
EME1 (105824779): crossover junction endonuclease EME1 isoform X1 [K10882; EC 3.1.22.-]
EME2 (105813093): crossover junction endonuclease EME2 [K10883]
FANCA (105820629): fanconi anemia group A protein [K10888]
FANCB (105814720): fanconi anemia group B protein [K10889]
FANCC (105806843): fanconi anemia group C protein [K10890]
FANCD2 (105812164): fanconi anemia group D2 protein [K10891]
FANCE (105812186): fanconi anemia group E protein [K10892]
FANCF (105809651): fanconi anemia group F protein [K10893]
FANCG (105819967): fanconi anemia group G protein [K10894]
FANCI (105809863): fanconi anemia group I protein [K10895]
FANCM (105809203): fanconi anemia group M protein [K10896]
PALB2 (105810922): partner and localizer of BRCA2 isoform X1 [K10897]
FAAP24 (105812550): fanconi anemia-associated protein [K10898]
BLM (105809887): Bloom syndrome protein isoform X1 [K10901; EC 5.6.2.4]
ATRIP (105806051): ATR interacting protein [K10905]
RMI1 (105806822): RecQ-mediated genome instability protein 1 [K10990]
FAAP100 (105820001): fanconi anemia core complex 100 kDa subunit [K10993]
TELO2 (105813157): telomere length regulation protein TEL2 homolog [K11137]
105824945: centromere protein S [K11511]
USP1 (105806340): ubiquitin carboxyl-terminal hydrolase 1 [K11832; EC 3.4.19.12]
UBE2T (105819623): LOW QUALITY PROTEIN: ubiquitin-conjugating enzyme E2 T [K13960; EC 2.3.2.23]
SLX1A (105823151): structure-specific endonuclease subunit SLX1 [K15078; EC 3.6.1.-]
CENPX (105820013): centromere protein X [K15360]
WDR48 (105826949): WD repeat-containing protein 48 [K15361]
BRIP1 (105813634): LOW QUALITY PROTEIN: Fanconi anemia group J protein [K15362; EC 5.6.2.3]
FAN1 (105808934): fanconi-associated nuclease 1 [K15363; EC 3.1.21.-, 3.1.4.1]
RMI2 (105812979): RecQ-mediated genome instability protein 2 [K15365]
POLN (105826211): DNA polymerase nu [K16618; EC 2.7.7.7]
